A KEGG organism pathway
Organism: Streptomyces rutgersensis (Prokaryotes > Bacteria > Actinomycetota > Streptomyces)
Derived from the reference map by orthology, which does not show that the pathway is active here.

[Genes]
- F0345_20610: Ku protein [K10979]
- F0345_07590: ATP-dependent DNA ligase [K01971; EC 6.5.1.1]
- F0345_20605: ATP-dependent DNA ligase [K01971; EC 6.5.1.1]

This pathway is Non-homologous end-joining - Streptomyces rutgersensis.
KEGG pathway srug03450
Class: Genetic Information Processing > Replication and repair
